A KEGG organism pathway
Organism: Anneissia japonica (feather star) (Eukaryotes > Animals > other Deuterostomes > Echinoderms)
The steps and any description are KEGG's general ones. This genome's genes are matched to them by orthology.

## Reaction sequence 1
Step 1: beta-D-Glucose 6-phosphate => D-Glucono-1,5-lactone 6-phosphate. beta-D-Glucose 6-phosphate + NADP+ <=> D-Glucono-1,5-lactone 6-phosphate + NADPH + H+ (R02736, EC 1.1.1.363, 1.1.1.49). Catalysed by glucose-6-phosphate 1-dehydrogenase: 117115362; hexose-6-phosphate dehydrogenase: 117107646. Alternatively: beta-D-Glucose 6-phosphate + NAD+ <=> D-Glucono-1,5-lactone 6-phosphate + NADH + H+ (R10907, EC 1.1.1.363). Catalysed by glucose-6-phosphate 1-dehydrogenase: 117115362.
Step 2: D-Glucono-1,5-lactone 6-phosphate => 6-Phospho-D-gluconate. D-Glucono-1,5-lactone 6-phosphate + H2O <=> 6-Phospho-D-gluconate (R02035, EC 3.1.1.31). Catalysed by 6-phosphogluconolactonase: 117112056; hexose-6-phosphate dehydrogenase: 117107646.
Step 3: 6-Phospho-D-gluconate => D-Ribulose 5-phosphate. 6-Phospho-D-gluconate + NADP+ <=> D-Ribulose 5-phosphate + CO2 + NADPH + H+ (R01528, EC 1.1.1.44). Catalysed by 6-phosphogluconate dehydrogenase: 117123594. Alternatively: 6-Phospho-D-gluconate + NAD+ <=> D-Ribulose 5-phosphate + CO2 + NADH + H+ (R10221, EC 1.1.1.343). Catalysed by 6-phosphogluconate dehydrogenase: 117123594.

## Reaction sequence 2 (genes listed for only part of it)
Step 1: beta-D-Glucose 6-phosphate => D-Glucono-1,5-lactone 6-phosphate. Reaction R02736 (117115362, 117107646), as in step 1 of reaction sequence 1. Alternatively: Reaction R10907 (117115362), as in step 1 of reaction sequence 1.
Step 2: D-Glucono-1,5-lactone 6-phosphate => 6-Phospho-D-gluconate. Reaction R02035 (117112056, 117107646), as in step 2 of reaction sequence 1.
Step 3: 6-Phospho-D-gluconate => D-Ribulose 5-phosphate. Reaction R01528 (117123594), as in step 3 of reaction sequence 1. Alternatively: Reaction R10221 (117123594), as in step 3 of reaction sequence 1.
Step 4: D-Ribulose 5-phosphate <=> D-Xylulose 5-phosphate (R01529, EC 5.1.3.1). Catalysed by ribulose-phosphate 3-epimerase: 117110720.
Step 5: From the product of step 3: D-Ribulose 5-phosphate <=> D-Ribose 5-phosphate. D-Ribose 5-phosphate <=> D-Ribulose 5-phosphate (R01056, EC 5.3.1.6). Catalysed by ribose 5-phosphate isomerase A: 117110999.
Step 6: D-Ribose 5-phosphate + D-Xylulose 5-phosphate <=> Sedoheptulose 7-phosphate + D-Glyceraldehyde 3-phosphate. Sedoheptulose 7-phosphate + D-Glyceraldehyde 3-phosphate <=> D-Ribose 5-phosphate + D-Xylulose 5-phosphate (R01641, EC 2.2.1.1). Catalysed by transketolase: 117105244.
Step 7: Sedoheptulose 7-phosphate + D-Glyceraldehyde 3-phosphate <=> D-Erythrose 4-phosphate + D-Fructose 6-phosphate. Reaction R08575. No gene is listed for this step.
Step 8: D-Erythrose 4-phosphate + D-Xylulose 5-phosphate <=> D-Fructose 6-phosphate + D-Glyceraldehyde 3-phosphate. D-Fructose 6-phosphate + D-Glyceraldehyde 3-phosphate <=> D-Erythrose 4-phosphate + D-Xylulose 5-phosphate (R01067, EC 2.2.1.1). Catalysed by transketolase: 117105244.
Step 9: D-Fructose 6-phosphate <=> alpha-D-Glucose 6-phosphate. alpha-D-Glucose 6-phosphate <=> D-Fructose 6-phosphate (R13199, EC 5.3.1.9). Catalysed by glucose-6-phosphate isomerase: 117118189.
Step 10: alpha-D-Glucose 6-phosphate <=> beta-D-Glucose 6-phosphate (R02739, EC 5.3.1.9). Catalysed by glucose-6-phosphate isomerase: 117118189.

## Further reactions
* D-Fructose 6-phosphate => D-Fructose 1,6-bisphosphate. ATP + D-Fructose 6-phosphate <=> ADP + D-Fructose 1,6-bisphosphate (R00756, EC 2.7.1.11). Catalysed by 6-phosphofructokinase 1: 117109850.
* D-Fructose 1,6-bisphosphate <=> D-Glyceraldehyde 3-phosphate. D-Fructose 1,6-bisphosphate <=> Glycerone phosphate + D-Glyceraldehyde 3-phosphate (R01068, EC 4.1.2.13). Catalysed by fructose-bisphosphate aldolase, class I: 117106636.
* D-Ribose 5-phosphate <=> 5-Phospho-alpha-D-ribose 1-diphosphate. ATP + D-Ribose 5-phosphate <=> AMP + 5-Phospho-alpha-D-ribose 1-diphosphate (R01049, EC 2.7.6.1). Catalysed by ribose-phosphate pyrophosphokinase: 117111794.
* D-Fructose 1,6-bisphosphate => D-Fructose 6-phosphate. D-Fructose 1,6-bisphosphate + H2O <=> D-Fructose 6-phosphate + Orthophosphate (R00762, EC 3.1.3.11). Catalysed by fructose-1,6-bisphosphatase I: 117111844, 117110256.
* alpha-D-Glucose 6-phosphate <=> beta-D-Fructose 6-phosphate (R02740, EC 5.3.1.9). Catalysed by glucose-6-phosphate isomerase: 117118189.
* D-Glycerate => 2-Phospho-D-glycerate. D-Glycerate + ATP <=> 2-Phospho-D-glycerate + ADP (R08572, EC 2.7.1.165). Catalysed by glycerate 2-kinase: 117115032.
* D-Glucono-1,5-lactone => D-Gluconic acid. D-Glucono-1,5-lactone + H2O <=> D-Gluconic acid (R01519, EC 3.1.1.17). Catalysed by gluconolactonase: 117110866.
* D-Ribose <=> D-Ribose 5-phosphate. ATP + D-Ribose <=> ADP + D-Ribose 5-phosphate (R01051, EC 2.7.1.15). Catalysed by ribokinase: 117111686.
* alpha-D-Ribose 1-phosphate <=> D-Ribose 5-phosphate (R01057, EC 5.4.2.2, 5.4.2.7). Catalysed by phosphoglucomutase: 117123942; phosphoglucomutase / phosphopentomutase: 117118043.
* Sedoheptulose => Sedoheptulose 7-phosphate. ATP + Sedoheptulose <=> ADP + Sedoheptulose 7-phosphate (R01844, EC 2.7.1.14). Catalysed by sedoheptulokinase: 117113024.
* 2-Deoxy-D-ribose 1-phosphate <=> 2-Deoxy-D-ribose 5-phosphate (R02749, EC 5.4.2.7). Catalysed by phosphoglucomutase / phosphopentomutase: 117118043.
* 2-Deoxy-D-ribose 5-phosphate <=> D-Glyceraldehyde 3-phosphate. 2-Deoxy-D-ribose 5-phosphate <=> D-Glyceraldehyde 3-phosphate + Acetaldehyde (R01066, EC 4.1.2.4). Catalysed by deoxyribose-phosphate aldolase: 117105932.
* Deoxyribose <=> 2-Deoxy-D-ribose 5-phosphate. 2-Deoxy-D-ribose 5-phosphate + ADP <=> Deoxyribose + ATP (R02750, EC 2.7.1.15). Catalysed by ribokinase: 117111686.

This pathway is Pentose phosphate pathway - Anneissia japonica (feather star).
KEGG pathway ajc00030
Class: Metabolism > Carbohydrate metabolism

## Modules complete in this genome
* PRPP biosynthesis, ribose-5P => PRPP (M00005)
* Pentose phosphate pathway, oxidative phase, glucose-6P => ribulose-5P (M00006)
